Pathway: Quorum sensing - Aquimarina muelleri
KEGG pathway amue02024
Organism: Aquimarina muelleri (Prokaryotes > Bacteria > Bacteroidota > Aquimarina)
Derived from the reference map by orthology, which does not show that the pathway is active here.
Only part of this genome's gene assignments is listed here.
Class: Cellular Processes > Cellular community - prokaryotes

## Genes
  ACSTS3_01830: anthranilate synthase component I family protein [K01657; EC 4.1.3.27]
  secE (ACSTS3_11995): preprotein translocase subunit SecE [K03073]
  secG (ACSTS3_20960): preprotein translocase subunit SecG [K03075]
  secY (ACSTS3_00880): preprotein translocase subunit SecY [K03076]
  ftsY (ACSTS3_02360): fused signal recognition particle receptor [K03110]
  yajC (ACSTS3_11600): preprotein translocase subunit YajC [K03210]
  yidC (ACSTS3_02615): YidC/Oxa1 family membrane protein insertase [K03217]
  ribD (ACSTS3_02960): diaminohydroxyphosphoribosylaminopyrimidine deaminase / 5-amino-6-(5-phosphoribosylamino)uracil reductase [K11752; EC 3.5.4.26, 1.1.1.193]
  secDF (ACSTS3_12295): SecD/SecF fusion protein [K12257]
